Bacterial chemotaxis - Brevibacillus agri
KEGG pathway bagr02030
Organism: Brevibacillus agri (Prokaryotes > Bacteria > Bacilli > Brevibacillus)
Projected from a reference pathway through KEGG orthologs, so not all of it need apply to this organism.
Only part of this genome's gene assignments is listed here.
Class: Cellular Processes > Cell motility

Chemotaxis is the process by which cells sense chemical gradients in their environment and then move towards more favorable conditions. In chemotaxis, events at the receptors control autophosphorylation of the CheA histidine kinase, and the phosphohistidine is the substrate for the response regulator CheY, which catalyzes the transfer of the phosphoryl group to a conserved aspartate. The resulting CheY-P can interact with the switch mechanism in the motor. This interaction causes a change in behavior, such as in direction or speed of rotation of flagella.

Interactions and regulation (reference wiring, genes placed by orthology)
Key: -> activation, -| inhibition, => induced expression, =| repressed expression, --- binding, -+- dissociation, ..> indirect effect, -/- lost interaction, ... state change.
BA6348_13325 [cheA] -> BA6348_06770 [cheY]; BA6348_13320 [cheB] (phosphorylation)
BA6348_13320 [cheB] -> BA6348_04450 [mcp]/BA6348_24400 [mcp] (demethylation, inhibition)
BA6348_04450 [mcp]/BA6348_24400 [mcp] -> BA6348_13325 [cheA]

Genes
BA6348_04450: chemotaxis protein [K03406]
BA6348_24400: methyl-accepting chemotaxis protein [K03406]
BA6348_13325: chemotaxis protein CheA [K03407; EC 2.7.13.3]
BA6348_13320: chemotaxis response regulator protein-glutamate methylesterase [K03412; EC 3.1.1.61, 3.5.1.44]
BA6348_06770: response regulator [K03413]
